# RNA degradation - Leucobacter aridicollis
KEGG pathway lari03018
Organism: Leucobacter aridicollis (Prokaryotes > Bacteria > Actinomycetota > Leucobacter)
Derived from the reference map by orthology, which does not show that the pathway is active here.
Class: Genetic Information Processing > Folding, sorting and degradation

The correct processing, quality control and turnover of cellular RNA molecules are critical to many aspects in the expression of genetic information. In eukaryotes, two major pathways of mRNA decay exist and both pathways are initiated by poly(A) shortening of the mRNA. In the 5' to 3' pathway, this is followed by decapping which then permits the 5' to 3' exonucleolytic degradation of transcripts. In the 3' to 5' pathway, the exosome, a large multisubunit complex, plays a key role. The exosome exists in archaeal cells, too. In bacteria, endoribonuclease E, a key enzyme involved in RNA decay and processing, organizes a protein complex called degradosome. RNase E or R interacts with the phosphate-dependent exoribonuclease polynucleotide phosphorylase, DEAD-box helicases, and additional factors in the RNA-degrading complex.

## Genes
* KI794_07140: Rne/Rng family ribonuclease [K08300; EC 3.1.26.12]
* eno (KI794_11490): phosphopyruvate hydratase [K01689; EC 4.2.1.11]
* KI794_11050: polyribonucleotide nucleotidyltransferase [K00962; EC 2.7.7.8]
* KI794_05575: DEAD/DEAH box helicase [K05592; EC 5.6.2.7]
* recQ (KI794_02625): DNA helicase RecQ [K03654; EC 5.6.2.4]
* KI794_09400: ATP-dependent DNA helicase RecQ [K03654; EC 5.6.2.4]
* KI794_10995: ribonuclease J [K12574; EC 3.1.-.-]
* dnaK (KI794_01245): molecular chaperone DnaK [K04043]
* groL (KI794_13540): chaperonin GroEL [K04077; EC 5.6.1.7]
* KI794_13435: RNA degradosome polyphosphate kinase [K00937; EC 2.7.4.1]
* ppk2 (KI794_01635): polyphosphate kinase 2 [K22468; EC 2.7.4.34]
* KI794_16150: CCA tRNA nucleotidyltransferase [K00974; EC 2.7.7.72, 3.1.3.-, 3.1.4.-]
